Methionine biosynthesis in cyanobacterium endosymbiont of Rhopalodia gibberula

Genome GCF_003574135.1 (Cyanobacteriota); 4 of 10 orthologous groups present.

- ThrA, Homoserine dehydrogenase (COG0460; EC 1.1.1.3): RGRSB_RS04795 (WP_119260071.1, 432 aa)
  (1) L-homoserine + NAD(+) = L-aspartate 4-semialdehyde + NADH + H(+). (2) L-homoserine + NADP(+) = L-aspartate 4-semialdehyde + NADPH + H(+)
- MetH1, Methionine synthase I (cobalamin-dependent), methyltransferase domain (COG0646; EC 2.1.1.13): RGRSB_RS01770 (WP_119259576.1, 1192 aa)
  (6S)-5-methyl-5,6,7,8-tetrahydrofolate + L-homocysteine = (6S)-5,6,7,8-tetrahydrofolate + L-methionine
- MetH2, Methionine synthase I, cobalamin-binding domain (COG1410; EC 2.1.1.13): RGRSB_RS01770 (WP_119259576.1, 1192 aa)
  (6S)-5-methyl-5,6,7,8-tetrahydrofolate + L-homocysteine = (6S)-5,6,7,8-tetrahydrofolate + L-methionine
- MetK, S-adenosylmethionine synthetase (COG0192; EC 2.5.1.6): RGRSB_RS08170 (WP_119260618.1, 422 aa)
  L-methionine + ATP + H2O = S-adenosyl-L-methionine + phosphate + diphosphate
Not found in this genome: MetA (COG1897), MetC (COG0626), MET2 (COG2021), MET17 (COG2873), MetE (COG0620), MetK2 (COG1812)
